Pathway: One carbon pool by folate - Ptychodera flava
KEGG pathway pfll00670
Organism: Ptychodera flava (Eukaryotes > Animals > other Deuterostomes > Hemichordates)
Derived from the reference map by orthology, which does not show that the pathway is active here.
Class: Metabolism > Metabolism of cofactors and vitamins

C1-unit interconversion, eukaryotes (module M00141, complete in this genome):
1) Tetrahydrofolate <=> 5,10-Methylenetetrahydrofolate. 5,10-Methylenetetrahydrofolate + Glycine + H2O <=> Tetrahydrofolate + L-Serine (R00945, EC 2.1.2.1). Catalysed by glycine hydroxymethyltransferase: 139124942, 139151256.
2) 5,10-Methylenetetrahydrofolate <=> 5,10-Methenyltetrahydrofolate. 5,10-Methylenetetrahydrofolate + NADP+ <=> 5,10-Methenyltetrahydrofolate + NADPH (R01220, EC 1.5.1.5). Catalysed by methylenetetrahydrofolate dehydrogenase (NADP+) / methenyltetrahydrofolate cyclohydrolase / formyltetrahydrofolate synthetase: 139150142. Alternatively: 5,10-Methylenetetrahydrofolate + NAD+ <=> 5,10-Methenyltetrahydrofolate + NADH (R01218, EC 1.5.1.15). Catalysed by methylenetetrahydrofolate dehydrogenase(NAD+) / 5,10-methenyltetrahydrofolate cyclohydrolase: 139123213.
3) 5,10-Methenyltetrahydrofolate <=> 10-Formyltetrahydrofolate. 5,10-Methenyltetrahydrofolate + H2O <=> 10-Formyltetrahydrofolate + H+ (R01655, EC 3.5.4.9). Catalysed by methylenetetrahydrofolate dehydrogenase (NADP+) / methenyltetrahydrofolate cyclohydrolase / formyltetrahydrofolate synthetase: 139150142; methylenetetrahydrofolate dehydrogenase(NAD+) / 5,10-methenyltetrahydrofolate cyclohydrolase: 139123213.
4) 10-Formyltetrahydrofolate <=> Tetrahydrofolate. Tetrahydrofolate + Formate + ATP <=> ADP + Orthophosphate + 10-Formyltetrahydrofolate (R00943, EC 6.3.4.3). Catalysed by methylenetetrahydrofolate dehydrogenase (NADP+) / methenyltetrahydrofolate cyclohydrolase / formyltetrahydrofolate synthetase: 139150142.

Betaine biosynthesis, choline => betaine (module M00555, complete in this genome):
1) Choline => Betaine aldehyde. Choline + Acceptor <=> Betaine aldehyde + Reduced acceptor (R01025, EC 1.1.99.1). Catalysed by choline dehydrogenase: 139133187. Alternatively: Choline + Oxygen + 2 Reduced ferredoxin + 2 H+ <=> Betaine aldehyde + 2 H2O + 2 Oxidized ferredoxin (R07409, EC 1.14.15.7). Catalysed by choline monooxygenase: 139122331, 139122332, 139122333, 139134841, 139135394, 139135452.
2) Betaine aldehyde => Betaine. Betaine aldehyde + NAD+ + H2O <=> Betaine + NADH + 2 H+ (R02565, EC 1.2.1.8). Catalysed by aldehyde dehydrogenase family 7 member A1: 139121057. Alternatively: Betaine aldehyde + NADP+ + H2O <=> Betaine + NADPH + 2 H+ (R02566, EC 1.2.1.8). Catalysed by aldehyde dehydrogenase family 7 member A1: 139121057.

Methionine degradation (module M00035, complete in this genome):
1) L-Methionine => S-Adenosyl-L-methionine. Orthophosphate + Diphosphate + S-Adenosyl-L-methionine <=> ATP + L-Methionine + H2O (R00177, EC 2.5.1.6). Catalysed by S-adenosylmethionine synthetase: 139123020, 139123261, 139131980.
2) S-Adenosyl-L-methionine => S-Adenosyl-L-homocysteine. S-Adenosyl-L-methionine + DNA cytosine <=> S-Adenosyl-L-homocysteine + 5-Methylcytosine in DNA (R04858, EC 2.1.1.37). Catalysed by DNA (cytosine-5)-methyltransferase 1: 139152657; DNA (cytosine-5)-methyltransferase 3: 139126195, 139126429, 139133002, 139140769, 139150975, 139151658.
3) S-Adenosyl-L-homocysteine => L-Homocysteine. S-Adenosyl-L-homocysteine + H2O <=> Adenosine + L-Homocysteine (R00192, EC 3.13.2.1). Catalysed by adenosylhomocysteinase: 139134774, 139148288, 139149864.
4) L-Serine + L-Homocysteine => L-Cystathionine. L-Serine + L-Homocysteine <=> L-Cystathionine + H2O (R01290, EC 4.2.1.22). Catalysed by cystathionine beta-synthase: 139116215.

Betaine metabolism, animals, betaine => glycine (module M00974, complete in this genome):
1) Betaine => N,N-Dimethylglycine. Betaine + L-Homocysteine <=> N,N-Dimethylglycine + L-Methionine (R02821, EC 2.1.1.5). Catalysed by betaine-homocysteine S-methyltransferase: 139121850, 139133372, 139133941, 139133968, 139133978, 139133986, 139134005, 139140876, 139140901, 139141733, 139142385, 139142397, 139142398, 139142400, 139142401, 139142402, 139142403, 139142412, 139142414, 139142415, 139142417, 139142418.
2) N,N-Dimethylglycine => Sarcosine. N,N-Dimethylglycine + Tetrahydrofolate + Electron-transferring flavoprotein <=> Sarcosine + 5,10-Methylenetetrahydrofolate + Reduced electron-transferring flavoprotein (R01565, EC 1.5.8.4). Catalysed by dimethylglycine dehydrogenase: 139121845, 139121847, 139121848, 139121849.
3) Sarcosine => Glycine. Sarcosine + Tetrahydrofolate + Electron-transferring flavoprotein <=> Glycine + 5,10-Methylenetetrahydrofolate + Reduced electron-transferring flavoprotein (R00611, EC 1.5.8.3). Catalysed by sarcosine dehydrogenase: 139114475.

Further reactions:
- L-Cystathionine => L-Cysteine. L-Cystathionine + H2O <=> L-Cysteine + Ammonia + 2-Oxobutanoate (R01001, EC 4.4.1.1). Catalysed by cystathionine gamma-lyase: 139139328, 139139401, 139147037, 139147681, 139147683.
- 5-Methyltetrahydrofolate <=> Tetrahydrofolate. 5-Methyltetrahydrofolate + L-Homocysteine <=> Tetrahydrofolate + L-Methionine (R00946, EC 2.1.1.13). Catalysed by 5-methyltetrahydrofolate--homocysteine methyltransferase: 139148886.
- Tetrahydrofolate <=> 5,10-Methylenetetrahydrofolate. [Protein]-S8-aminomethyldihydrolipoyllysine + Tetrahydrofolate <=> Dihydrolipoylprotein + 5,10-Methylenetetrahydrofolate + Ammonia (R04125, EC 2.1.2.10). Catalysed by glycine cleavage system T protein (aminomethyltransferase): 139135591.
- 5,10-Methylenetetrahydrofolate => 5-Methyltetrahydrofolate. 5-Methyltetrahydrofolate + NADP+ <=> 5,10-Methylenetetrahydrofolate + NADPH + H+ (R01224, EC 1.5.1.53). Catalysed by methylenetetrahydrofolate reductase (NADPH): 139137353.
- 5,10-Methylenetetrahydrofolate <=> Dihydrofolate. dUMP + 5,10-Methylenetetrahydrofolate <=> Dihydrofolate + dTMP (R02101, EC 2.1.1.45). Catalysed by thymidylate synthase: 139132547, 139133082.
- Dihydrofolate <=> Tetrahydrofolate. Tetrahydrofolate + NAD+ <=> Dihydrofolate + NADH + H+ (R00936, EC 1.5.1.3). Catalysed by dihydrofolate reductase: 139116819.
- Dihydrofolate <=> Tetrahydrofolate. Tetrahydrofolate + NADP+ <=> Dihydrofolate + NADPH + H+ (R00939, EC 1.5.1.3). Catalysed by dihydrofolate reductase: 139116819.
- 5,10-Methenyltetrahydrofolate => Folinic acid. Folinic acid <=> 5,10-Methenyltetrahydrofolate + H2O (R02300, EC 2.1.2.10). Catalysed by glycine cleavage system T protein (aminomethyltransferase): 139135591.
- Folinic acid => 5,10-Methenyltetrahydrofolate. ATP + Folinic acid + H+ <=> ADP + Orthophosphate + 5,10-Methenyltetrahydrofolate (R02301, EC 6.3.3.2). Catalysed by 5-formyltetrahydrofolate cyclo-ligase: 139121637.
- 5,10-Methenyltetrahydrofolate <=> 5-Formiminotetrahydrofolate. 5-Formiminotetrahydrofolate + H+ <=> 5,10-Methenyltetrahydrofolate + Ammonia (R02302, EC 4.3.1.4). Catalysed by glutamate formiminotransferase / formiminotetrahydrofolate cyclodeaminase: 139141308.
- 5-Formiminotetrahydrofolate <=> Tetrahydrofolate. 5-Formiminotetrahydrofolate + L-Glutamate <=> Tetrahydrofolate + N-Formimino-L-glutamate (R02287, EC 2.1.2.5). Catalysed by glutamate formiminotransferase / formiminotetrahydrofolate cyclodeaminase: 139141308.
- 5,10-Methenyltetrahydrofolate => Tetrahydrofolate. 5'-Phosphoribosylglycinamide + 5,10-Methenyltetrahydrofolate + H2O <=> 5'-Phosphoribosyl-N-formylglycinamide + Tetrahydrofolate (R04326, EC 2.1.2.2). Catalysed by phosphoribosylamine--glycine ligase / phosphoribosylglycinamide formyltransferase / phosphoribosylformylglycinamidine cyclo-ligase: 139142197.
- Folinic acid => Tetrahydrofolate. Folinic acid + L-Glutamate <=> Tetrahydrofolate + N-Formyl-L-glutamate (R03189, EC 2.1.2.5). Catalysed by glutamate formiminotransferase / formiminotetrahydrofolate cyclodeaminase: 139141308.
- 10-Formyltetrahydrofolate => Tetrahydrofolate. 10-Formyltetrahydrofolate + NADP+ + H2O <=> Tetrahydrofolate + CO2 + NADPH + H+ (R00941, EC 1.5.1.6). Catalysed by formyltetrahydrofolate dehydrogenase: 139134577.
- 10-Formyltetrahydrofolate <=> Tetrahydrofolate. 10-Formyltetrahydrofolate + 5'-Phosphoribosylglycinamide <=> Tetrahydrofolate + 5'-Phosphoribosyl-N-formylglycinamide (R04325, EC 2.1.2.2). Catalysed by phosphoribosylamine--glycine ligase / phosphoribosylglycinamide formyltransferase / phosphoribosylformylglycinamidine cyclo-ligase: 139142197.
- 10-Formyltetrahydrofolate <=> Tetrahydrofolate. 10-Formyltetrahydrofolate + 1-(5'-Phosphoribosyl)-5-amino-4-imidazolecarboxamide <=> Tetrahydrofolate + 1-(5'-Phosphoribosyl)-5-formamido-4-imidazolecarboxamide (R04560, EC 2.1.2.3). Catalysed by phosphoribosylaminoimidazolecarboxamide formyltransferase / IMP cyclohydrolase: 139127120, 139127178, 139127207.
- Glycine + S-Adenosyl-L-methionine => Sarcosine + S-Adenosyl-L-homocysteine. S-Adenosyl-L-methionine + Glycine <=> S-Adenosyl-L-homocysteine + Sarcosine (R00367, EC 2.1.1.20). Catalysed by glycine N-methyltransferase: 139150434.
- L-Homocysteine => L-Methionine. S-Methyl-L-methionine + L-Homocysteine <=> 2 L-Methionine (R11063, EC 2.1.1.10). Catalysed by homocysteine S-methyltransferase: 139119267, 139119268, 139133388, 139133944, 139134015, 139134739, 139142405, 139142416.
- Folate => Tetrahydrofolate. Tetrahydrofolate + 2 NAD+ <=> Folate + 2 NADH + 2 H+ (R00937, EC 1.5.1.3). Catalysed by dihydrofolate reductase: 139116819.
- Folate => Tetrahydrofolate. Tetrahydrofolate + 2 NADP+ <=> Folate + 2 NADPH + 2 H+ (R00940, EC 1.5.1.3). Catalysed by dihydrofolate reductase: 139116819.
- Folate <=> Dihydrofolate. Dihydrofolate + NAD+ <=> Folate + NADH + H+ (R02235, EC 1.5.1.3). Catalysed by dihydrofolate reductase: 139116819.
- Folate <=> Dihydrofolate. Dihydrofolate + NADP+ <=> Folate + NADPH + H+ (R02236, EC 1.5.1.3). Catalysed by dihydrofolate reductase: 139116819.

Other genes on the map:
- 139138178: glycine dehydrogenase (decarboxylating), mitochondrial-like [K00281; EC 1.4.4.2]
- 139135406: dihydrolipoyl dehydrogenase, mitochondrial-like [K00382; EC 1.8.1.4]
- 139147552: glycine cleavage system H protein-like [K02437]
- 139148567

Modules complete in this genome:
- Methionine degradation (M00035)
- C1-unit interconversion, eukaryotes (M00141)
- Cysteine biosynthesis, homocysteine + serine => cysteine (M00338)
- Betaine biosynthesis, choline => betaine (M00555)
- Glycine cleavage system (M00621)
- Betaine metabolism, animals, betaine => glycine (M00974)
